UDP-N-acetyl-alpha-D-glucosamine biosynthesis in Tritrichomonas foetus

Class: Nucleotide-sugar biosynthesis. Proteins placed by automatic annotation (unreviewed entries).

Sub-pathway: N-acetyl-alpha-D-glucosamine 1-phosphate from alpha-D-glucosamine 6-phosphate (route I)
Step 1 of 2: glucosamine-phosphate N-acetyltransferase (EC 2.3.1.4). Genes: TRFO_21560 (A0A1J4KER7)
  D-glucosamine 6-phosphate + acetyl-CoA = N-acetyl-D-glucosamine 6-phosphate + CoA + H(+) [RHEA:10292]
